# Fructose and mannose metabolism - Marisediminicola antarctica
KEGG pathway mant00051
Organism: Marisediminicola antarctica (Prokaryotes > Bacteria > Actinomycetota > Marisediminicola)
Projected from a reference pathway through KEGG orthologs, so not all of it need apply to this organism.
Class: Metabolism > Carbohydrate metabolism

## GDP-Man biosynthesis, Fru-6P => GDP-Man (module M01000, complete in this genome)
1) D-Fructose 6-phosphate <=> D-Mannose 6-phosphate. D-Mannose 6-phosphate <=> D-Fructose 6-phosphate (R00772, EC 5.3.1.8). Catalysed by mannose-6-phosphate isomerase: BHD05_15345.
2) D-Mannose 6-phosphate <=> D-Mannose 1-phosphate (R01818, EC 5.4.2.8). Catalysed by phosphomannomutase: BHD05_00085, BHD05_15305.
3) D-Mannose 1-phosphate => GDP-mannose. GTP + D-Mannose 1-phosphate <=> Diphosphate + GDP-mannose (R00885, EC 2.7.7.13). Catalysed by mannose-1-phosphate guanylyltransferase: BHD05_00170.

## GDP-L-Fuc biosynthesis, GDP-Man => GDP-L-Fuc (module M01016, complete in this genome)
1) GDP-mannose => GDP-4-dehydro-6-deoxy-D-mannose. GDP-mannose <=> GDP-4-dehydro-6-deoxy-D-mannose + H2O (R00888, EC 4.2.1.47). Catalysed by GDPmannose 4,6-dehydratase: BHD05_03210, BHD05_15365.
2) GDP-4-dehydro-6-deoxy-D-mannose => GDP-L-fucose. GDP-L-fucose + NADP+ <=> GDP-4-dehydro-6-deoxy-D-mannose + NADPH + H+ (R05692, EC 1.1.1.271). Catalysed by GDP-L-fucose synthase: BHD05_03205.

## Further reactions
- D-Fructose 6-phosphate => D-Fructose 1,6-bisphosphate. ATP + D-Fructose 6-phosphate <=> ADP + D-Fructose 1,6-bisphosphate (R00756, EC 2.7.1.11). Catalysed by 6-phosphofructokinase 2: BHD05_11940; ATP-dependent phosphofructokinase / diphosphate-dependent phosphofructokinase: BHD05_01555.
- D-Fructose 1,6-bisphosphate => D-Fructose 6-phosphate. D-Fructose 1,6-bisphosphate + H2O <=> D-Fructose 6-phosphate + Orthophosphate (R00762, EC 3.1.3.11). Catalysed by fructose-1,6-bisphosphatase II: BHD05_06705.
- D-Fructose 6-phosphate <=> D-Fructose 1,6-bisphosphate. Diphosphate + D-Fructose 6-phosphate <=> Orthophosphate + D-Fructose 1,6-bisphosphate (R00764, EC 2.7.1.90). Catalysed by ATP-dependent phosphofructokinase / diphosphate-dependent phosphofructokinase: BHD05_01555.
- D-Fructose 1,6-bisphosphate <=> D-Glyceraldehyde 3-phosphate. D-Fructose 1,6-bisphosphate <=> Glycerone phosphate + D-Glyceraldehyde 3-phosphate (R01068, EC 4.1.2.13). Catalysed by fructose-bisphosphate aldolase, class II: BHD05_06700.
- D-Glyceraldehyde 3-phosphate <=> Glycerone phosphate (R01015, EC 5.3.1.1). Catalysed by triosephosphate isomerase (TIM): BHD05_10650.
- D-Fructose 1-phosphate <=> Glycerone phosphate + D-Glyceraldehyde (R02568, EC 4.1.2.13). Catalysed by fructose-bisphosphate aldolase, class II: BHD05_06700.
- D-Fructose 1-phosphate => D-Fructose 1,6-bisphosphate. ATP + D-Fructose 1-phosphate <=> ADP + D-Fructose 1,6-bisphosphate (R13203, EC 2.7.1.56). Catalysed by 1-phosphofructokinase: BHD05_06070.
- D-Fructose => D-Fructose 1-phosphate. Protein N(pi)-phospho-L-histidine + D-Fructose <=> Protein histidine + D-Fructose 1-phosphate (R03232, EC 2.7.1.202). Catalysed by fructose PTS system EIIBC or EIIC component: BHD05_06065.
- Fructan => D-Fructose. Fructan(n+1) + H2O <=> D-Fructose + Fructan(n) (R00879, EC 3.2.1.80). Catalysed by fructan beta-fructosidase: BHD05_02500.
- L-Rhamnose <=> L-Rhamnulose (R02437, EC 5.3.1.14). Catalysed by L-rhamnose isomerase / sugar isomerase: BHD05_01240.
- L-Rhamnulose => L-Rhamnulose 1-phosphate. ATP + L-Rhamnulose <=> ADP + L-Rhamnulose 1-phosphate (R03014, EC 2.7.1.5). Catalysed by rhamnulokinase: BHD05_01250.
- alpha-D-Glucose <=> D-Fructose (R00878, EC 5.3.1.5). Catalysed by xylose isomerase: BHD05_00555.
- D-Sorbitol => alpha-D-Glucose. D-Sorbitol + Oxygen <=> alpha-D-Glucose + Hydrogen peroxide (R11620, EC 1.1.3.41). Catalysed by alditol oxidase: BHD05_05825.
- D-Allose 6-phosphate <=> D-Allulose 6-phosphate (R09030, EC 5.3.1.6). Catalysed by ribose 5-phosphate isomerase B: BHD05_08755.
- D-Mannitol 1-phosphate <=> D-Fructose 6-phosphate. D-Mannitol 1-phosphate + NAD+ <=> D-Fructose 6-phosphate + NADH + H+ (R00758, EC 1.1.1.17). Catalysed by mannitol-1-phosphate 5-dehydrogenase: BHD05_04780.
- D-Mannitol 1-phosphate <=> Mannitol. D-Mannitol 1-phosphate + H2O <=> Mannitol + Orthophosphate (R02167, EC 3.1.3.22). Catalysed by mannitol-1-/sugar-/sorbitol-6-phosphatase: BHD05_01765.
- Mannitol => D-Mannitol 1-phosphate. Protein N(pi)-phospho-L-histidine + Mannitol <=> Protein histidine + D-Mannitol 1-phosphate (R02704, EC 2.7.1.197). Catalysed by mannitol PTS system EIIA component: BHD05_04775; mannitol PTS system EIICBA or EIICB component: BHD05_04770.

## Modules complete in this genome
- GDP-L-Fuc biosynthesis, GDP-Man => GDP-L-Fuc (M01016)
- GDP-Man biosynthesis, Fru-6P => GDP-Man (M01000)
